A KEGG organism pathway
Organism: Pyrodictium abyssi (Prokaryotes > Archaea > Thermoproteota > Pyrodictium)
Projected from a reference pathway through KEGG orthologs, so not all of it need apply to this organism.

## Reactions
CDP-diacylglycerol => Phosphatidylserine. CDP-diacylglycerol + L-Serine <=> CMP + Phosphatidylserine (R01800, EC 2.7.8.8). Catalysed by CDP-diacylglycerol---serine O-phosphatidyltransferase: PABY_12060.
sn-Glycero-3-phosphocholine => sn-Glycerol 3-phosphate + Choline. sn-Glycero-3-phosphocholine + H2O <=> Choline + sn-Glycerol 3-phosphate (R01030, EC 3.1.4.46). Catalysed by glycerophosphoryl diester phosphodiesterase: PABY_15290, PABY_24600.
Glycerone phosphate => sn-Glycerol 1-phosphate. sn-Glycerol 1-phosphate + NAD+ <=> Glycerone phosphate + NADH + H+ (R05679, EC 1.1.1.261). Catalysed by glycerol-1-phosphate dehydrogenase [NAD(P)+]: PABY_01740.
sn-Glycerol 1-phosphate => 3-(O-Geranylgeranyl)-sn-glycerol 1-phosphate. Geranylgeranyl diphosphate + sn-Glycerol 1-phosphate <=> Diphosphate + 3-(O-Geranylgeranyl)-sn-glycerol 1-phosphate (R04158, EC 2.5.1.41). Catalysed by phosphoglycerol geranylgeranyltransferase: PABY_03020.
3-(O-Geranylgeranyl)-sn-glycerol 1-phosphate => 2,3-Bis-(O-geranylgeranyl)-sn-glycerol 1-phosphate. Geranylgeranyl diphosphate + 3-(O-Geranylgeranyl)-sn-glycerol 1-phosphate <=> Diphosphate + 2,3-Bis-(O-geranylgeranyl)-sn-glycerol 1-phosphate (R04520, EC 2.5.1.42). Catalysed by geranylgeranylglycerol-phosphate geranylgeranyltransferase: PABY_03200.
2,3-Bis-(O-geranylgeranyl)-sn-glycerol 1-phosphate => CDP-2,3-bis-(O-geranylgeranyl)-sn-glycerol. CTP + 2,3-Bis-(O-geranylgeranyl)-sn-glycerol 1-phosphate <=> Diphosphate + CDP-2,3-bis-(O-geranylgeranyl)-sn-glycerol (R08966, EC 2.7.7.67). Catalysed by CDP-2,3-bis-(O-geranylgeranyl)-sn-glycerol synthase: PABY_02600.
Glycerone phosphate => sn-Glycerol 1-phosphate. sn-Glycerol 1-phosphate + NADP+ <=> Glycerone phosphate + NADPH + H+ (R05680, EC 1.1.1.261). Catalysed by glycerol-1-phosphate dehydrogenase [NAD(P)+]: PABY_01740.
sn-Glycero-3-phosphoethanolamine => Ethanolamine + sn-Glycerol 3-phosphate. sn-Glycero-3-phosphoethanolamine + H2O <=> Ethanolamine + sn-Glycerol 3-phosphate (R01470, EC 3.1.4.46). Catalysed by glycerophosphoryl diester phosphodiesterase: PABY_15290, PABY_24600.

Name of this pathway: Glycerophospholipid metabolism - Pyrodictium abyssi
KEGG pathway pabi00564
Class: Metabolism > Lipid metabolism
